# Lipid metabolism > lipid degradation > phospholipase activities > phospholipase D activities > phospholipase D (PLD-alpha)

Organism: Carica papaya
Source: MapMan bin assignment (PLAZA 5.0)

Genes assigned to this bin (2):
- Cpa.g.sc10.255
- Cpa.g.sc259.1

Identifier: 5.7.2.4.1
Parent bin: Lipid metabolism > lipid degradation > phospholipase activities > phospholipase D activities
